A KEGG organism pathway
Organism: Ligilactobacillus ruminis (Prokaryotes > Bacteria > Bacilli > Ligilactobacillus)
Projected from a reference pathway through KEGG orthologs, so not all of it need apply to this organism.

## Reaction sequence 1 (genes listed for only part of it)
1) CO2 + D-Ribulose 1,5-bisphosphate => 3-Phospho-D-glycerate. Reaction R00024. No gene is listed for this step.
2) 3-Phospho-D-glycerate => 3-Phospho-D-glyceroyl phosphate. ATP + 3-Phospho-D-glycerate <=> ADP + 3-Phospho-D-glyceroyl phosphate (R01512, EC 2.7.2.3). Catalysed by phosphoglycerate kinase: pgk (LRC_06420).
3) 3-Phospho-D-glyceroyl phosphate => D-Glyceraldehyde 3-phosphate. D-Glyceraldehyde 3-phosphate + Orthophosphate + NAD+ <=> 3-Phospho-D-glyceroyl phosphate + NADH + H+ (R01061, EC 1.2.1.12). Catalysed by glyceraldehyde 3-phosphate dehydrogenase (phosphorylating): gapA (LRC_06410).
4) D-Glyceraldehyde 3-phosphate <=> Glycerone phosphate (R01015, EC 5.3.1.1). Catalysed by triosephosphate isomerase (TIM): tpiA (LRC_06430).
5) D-Glyceraldehyde 3-phosphate + Glycerone phosphate => D-Fructose 1,6-bisphosphate. D-Fructose 1,6-bisphosphate <=> Glycerone phosphate + D-Glyceraldehyde 3-phosphate (R01068, EC 4.1.2.13). Catalysed by fructose-bisphosphate aldolase, class II: fba (LRC_15160).
6) D-Fructose 1,6-bisphosphate => D-Fructose 6-phosphate. Reaction R00762. No gene is listed for this step.
7) D-Fructose 6-phosphate + D-Glyceraldehyde 3-phosphate <=> D-Erythrose 4-phosphate + D-Xylulose 5-phosphate (R01067, EC 2.2.1.1). Catalysed by transketolase: tktA (LRC_04900).
8) D-Erythrose 4-phosphate + Glycerone phosphate => Sedoheptulose 1,7-bisphosphate. Sedoheptulose 1,7-bisphosphate <=> Glycerone phosphate + D-Erythrose 4-phosphate (R01829, EC 4.1.2.13). Catalysed by fructose-bisphosphate aldolase, class II: fba.
9) From the product of step 7: D-Erythrose 4-phosphate + D-Fructose 6-phosphate => Sedoheptulose 7-phosphate + D-Glyceraldehyde 3-phosphate. Reaction R08575. No gene is listed for this step.
10) From the product of step 8: Sedoheptulose 1,7-bisphosphate => Sedoheptulose 7-phosphate. Reaction R01845. No gene is listed for this step.
11) Sedoheptulose 7-phosphate + D-Glyceraldehyde 3-phosphate <=> D-Ribose 5-phosphate + D-Xylulose 5-phosphate (R01641, EC 2.2.1.1). Catalysed by transketolase: tktA.
12) D-Ribose 5-phosphate <=> D-Ribulose 5-phosphate (R01056, EC 5.3.1.6). Catalysed by ribose 5-phosphate isomerase A: rpiA (LRC_03940), LRC_16560.
13) From the product of step 11: D-Xylulose 5-phosphate => D-Ribulose 5-phosphate. D-Ribulose 5-phosphate <=> D-Xylulose 5-phosphate (R01529, EC 5.1.3.1). Catalysed by ribulose-phosphate 3-epimerase: rpe (LRC_12150).
14) D-Ribulose 5-phosphate => D-Ribulose 1,5-bisphosphate. Reaction R01523. No gene is listed for this step.

## Further reactions
Oxaloacetate => Phosphoenolpyruvate. ATP + Oxaloacetate <=> ADP + Phosphoenolpyruvate + CO2 (R00341, EC 4.1.1.49). Catalysed by phosphoenolpyruvate carboxykinase (ATP): pckA (LRC_07570).

Name of this pathway: Carbon fixation in photosynthetic organisms - Ligilactobacillus ruminis
KEGG pathway lrm00710
Class: Metabolism > Energy metabolism
